Pathway: Valine, leucine and isoleucine biosynthesis - Scrofimicrobium appendicitidis
KEGG pathway sapp00290
Organism: Scrofimicrobium appendicitidis (Prokaryotes > Bacteria > Actinomycetota > Scrofimicrobium)
Derived from the reference map by orthology, which does not show that the pathway is active here.
Only part of this genome's gene assignments is listed here.
Class: Metabolism > Amino acid metabolism

## Valine/isoleucine biosynthesis, pyruvate => valine / 2-oxobutanoate => isoleucine (module M00019, complete in this genome)
Step 1: Pyruvate => (S)-2-Acetolactate. (S)-2-Acetolactate + CO2 <=> 2 Pyruvate (R00226, EC 2.2.1.6). Catalysed by acetolactate synthase I/III small subunit: ilvN (SAC06_07705).
Step 2: (S)-2-Acetolactate <=> 3-Hydroxy-3-methyl-2-oxobutanoic acid (R05071, EC 1.1.1.86). Catalysed by ketol-acid reductoisomerase: ilvC (SAC06_07700).
Step 3: 3-Hydroxy-3-methyl-2-oxobutanoic acid <=> (R)-2,3-Dihydroxy-3-methylbutanoate. (R)-2,3-Dihydroxy-3-methylbutanoate + NADP+ <=> 3-Hydroxy-3-methyl-2-oxobutanoic acid + NADPH + H+ (R04440, EC 1.1.1.86). Catalysed by ketol-acid reductoisomerase: ilvC.
- Alternative to steps 2-3: (S)-2-Acetolactate => (R)-2,3-Dihydroxy-3-methylbutanoate. (R)-2,3-Dihydroxy-3-methylbutanoate + NADP+ <=> (S)-2-Acetolactate + NADPH + H+ (R04439, EC 1.1.1.86). Catalysed by ketol-acid reductoisomerase: ilvC.
Step 4: (R)-2,3-Dihydroxy-3-methylbutanoate => 3-Methyl-2-oxobutanoic acid. (R)-2,3-Dihydroxy-3-methylbutanoate <=> 3-Methyl-2-oxobutanoic acid + H2O (R04441, EC 4.2.1.9). Catalysed by dihydroxy-acid dehydratase: ilvD (SAC06_07680).
Step 5: 3-Methyl-2-oxobutanoic acid => L-Valine. L-Valine + 2-Oxoglutarate <=> 3-Methyl-2-oxobutanoic acid + L-Glutamate (R01214, EC 2.6.1.42). Catalysed by branched-chain amino acid aminotransferase: SAC06_07690.
Step 6: New starting compound: 2-Oxobutanoate => (S)-2-Aceto-2-hydroxybutanoate. Pyruvate + 2-Oxobutanoate <=> (S)-2-Aceto-2-hydroxybutanoate + CO2 (R08648, EC 2.2.1.6). Catalysed by acetolactate synthase I/III small subunit: ilvN.
Step 7: (S)-2-Aceto-2-hydroxybutanoate <=> (R)-3-Hydroxy-3-methyl-2-oxopentanoate (R05069, EC 1.1.1.86). Catalysed by ketol-acid reductoisomerase: ilvC.
Step 8: (R)-3-Hydroxy-3-methyl-2-oxopentanoate <=> (R)-2,3-Dihydroxy-3-methylpentanoate. (R)-2,3-Dihydroxy-3-methylpentanoate + NADP+ <=> (R)-3-Hydroxy-3-methyl-2-oxopentanoate + NADPH + H+ (R05068, EC 1.1.1.86). Catalysed by ketol-acid reductoisomerase: ilvC.
Step 9: (R)-2,3-Dihydroxy-3-methylpentanoate => (S)-3-Methyl-2-oxopentanoic acid. (R)-2,3-Dihydroxy-3-methylpentanoate <=> (S)-3-Methyl-2-oxopentanoic acid + H2O (R05070, EC 4.2.1.9). Catalysed by dihydroxy-acid dehydratase: ilvD.
Step 10: (S)-3-Methyl-2-oxopentanoic acid => L-Isoleucine. L-Isoleucine + 2-Oxoglutarate <=> (S)-3-Methyl-2-oxopentanoic acid + L-Glutamate (R02199, EC 2.6.1.42). Catalysed by branched-chain amino acid aminotransferase: SAC06_07690.

## Leucine biosynthesis, 2-oxoisovalerate => 2-oxoisocaproate (module M00432, complete in this genome)
Step 1: 3-Methyl-2-oxobutanoic acid + Acetyl-CoA => alpha-Isopropylmalate. alpha-Isopropylmalate + CoA <=> Acetyl-CoA + 3-Methyl-2-oxobutanoic acid + H2O (R01213, EC 2.3.3.13). Catalysed by 2-isopropylmalate synthase: leuA (SAC06_04030), cimA (SAC06_07810).
Step 2: alpha-Isopropylmalate <=> (2R,3S)-3-Isopropylmalate. alpha-Isopropylmalate <=> 2-Isopropylmaleate + H2O (R03968, EC 4.2.1.33). Catalysed by 3-isopropylmalate/(R)-2-methylmalate dehydratase large subunit: leuC (SAC06_03700); 3-isopropylmalate/(R)-2-methylmalate dehydratase small subunit: leuD (SAC06_03705). Then: (2R,3S)-3-Isopropylmalate <=> 2-Isopropylmaleate + H2O (R04001, EC 4.2.1.33). Catalysed by 3-isopropylmalate/(R)-2-methylmalate dehydratase large subunit: leuC; 3-isopropylmalate/(R)-2-methylmalate dehydratase small subunit: leuD.
Step 3: (2R,3S)-3-Isopropylmalate => 4-Methyl-2-oxopentanoate. Reaction R04426 then R01652.

## Further reactions
- L-Threonine => 2-Oxobutanoate. L-Threonine <=> 2-Oxobutanoate + Ammonia (R00996, EC 4.3.1.19). Catalysed by threonine dehydratase: ilvA (SAC06_07360).
- (R)-2-Methylmalate => 2-Methylmaleate. (R)-2-Methylmalate <=> 2-Methylmaleate + H2O (R03896, EC 4.2.1.35). Catalysed by 3-isopropylmalate/(R)-2-methylmalate dehydratase large subunit: leuC; 3-isopropylmalate/(R)-2-methylmalate dehydratase small subunit: leuD.
- 2-Methylmaleate => D-erythro-3-Methylmalate. 2-Methylmaleate + H2O <=> D-erythro-3-Methylmalate (R03898, EC 4.2.1.35). Catalysed by 3-isopropylmalate/(R)-2-methylmalate dehydratase large subunit: leuC; 3-isopropylmalate/(R)-2-methylmalate dehydratase small subunit: leuD.
- L-Leucine <=> 4-Methyl-2-oxopentanoate. L-Leucine + 2-Oxoglutarate <=> 4-Methyl-2-oxopentanoate + L-Glutamate (R01090, EC 2.6.1.42). Catalysed by branched-chain amino acid aminotransferase: SAC06_07690.

## Modules complete in this genome
- Valine/isoleucine biosynthesis, pyruvate => valine / 2-oxobutanoate => isoleucine (M00019)
- Isoleucine biosynthesis, threonine => 2-oxobutanoate => isoleucine (M00570)
- Leucine biosynthesis, 2-oxoisovalerate => 2-oxoisocaproate (M00432)
